Organism: Duganella flavida. Proteins placed by automatic annotation (unreviewed entries).

Member: D-alanine--D-alanine ligase (EC 6.3.2.4). Genes: ddl (GTP46_03605, A0A6L8K4A0)
  2 D-alanine + ATP = D-alanyl-D-alanine + ADP + phosphate + H(+) [RHEA:11224]
Member: UDP-N-acetylmuramate dehydrogenase (EC 1.3.1.98). Genes: murB (GTP46_26670, A0A6L8KJ19)
  UDP-N-acetyl-alpha-D-muramate + NADP(+) = UDP-N-acetyl-3-O-(1-carboxyvinyl)-alpha-D-glucosamine + NADPH + H(+) [RHEA:12248]
Member: glutamate racemase (EC 5.1.1.3). Genes: murI (GTP46_19575, A0A6L8KBH9)
  L-glutamate = D-glutamate [RHEA:12813]
Member: UDP-N-acetylmuramoyl-L-alanine--D-glutamate ligase (EC 6.3.2.9). Genes: murD (GTP46_03585, A0A6L8KBG8)
  UDP-N-acetyl-alpha-D-muramoyl-L-alanine + D-glutamate + ATP = UDP-N-acetyl-alpha-D-muramoyl-L-alanyl-D-glutamate + ADP + phosphate + H(+) [RHEA:16429]
Member: UDP-N-acetylglucosamine 1-carboxyvinyltransferase (EC 2.5.1.7). Genes: murA (GTP46_08940, A0A6L8K5J1)
  phosphoenolpyruvate + UDP-N-acetyl-alpha-D-glucosamine = UDP-N-acetyl-3-O-(1-carboxyvinyl)-alpha-D-glucosamine + phosphate [RHEA:18681]
Member: UDP-N-acetylmuramate--L-alanine ligase (EC 6.3.2.8). Genes: murC (GTP46_03600, A0A6L8K765)
  UDP-N-acetyl-alpha-D-muramate + L-alanine + ATP = UDP-N-acetyl-alpha-D-muramoyl-L-alanine + ADP + phosphate + H(+) [RHEA:23372]
Member: UDP-N-acetylmuramoyl-L-alanyl-D-glutamate--2,6-diaminopimelate ligase (EC 6.3.2.13). Genes: murE (GTP46_03570, A0A6L8K6B9)
  UDP-N-acetyl-alpha-D-muramoyl-L-alanyl-D-glutamate + meso-2,6-diaminopimelate + ATP = UDP-N-acetyl-alpha-D-muramoyl-L-alanyl-gamma-D-glutamyl-meso-2,6-diaminopimelate + ADP + phosphate + H(+) [RHEA:23676]
Member: peptidoglycan glycosyltransferase (EC 2.4.99.28). Genes: rodA (GTP46_02525, A0A6L8K2V3), GTP46_01195 (A0A6L8K5P6), GTP46_04330 (A0A6L8K6R0), ftsW (GTP46_03590, A0A6L8K7A4), mtgA (GTP46_12045, A0A6L8K9S7), rodA (GTP46_02530, A0A6L8KAY8), pbpC (GTP46_22155, A0A6L8KE18), GTP46_25875 (A0A6L8KF29)
  [GlcNAc-(1->4)-Mur2Ac(oyl-L-Ala-gamma-D-Glu-L-Lys-D-Ala-D-Ala)](n)-di-trans,octa-cis-undecaprenyl diphosphate + beta-D-GlcNAc-(1->4)-Mur2Ac(oyl-L-Ala-gamma-D-Glu-L-Lys-D-Ala-D-Ala)-di-trans,octa-cis-undecaprenyl diphosphate = [GlcNAc-(1->4)-Mur2Ac(oyl-L-Ala-gamma-D-Glu-L-Lys-D-Ala-D-Ala)](n+1)-di-trans,octa-cis-undecaprenyl diphosphate + di-trans,octa-cis-undecaprenyl diphosphate + H(+) [RHEA:23708]
Member: UDP-N-acetylmuramoyl-tripeptide--D-alanyl-D-alanine ligase (EC 6.3.2.10). Genes: murF (GTP46_03575, A0A6L8K2I7)
  D-alanyl-D-alanine + UDP-N-acetyl-alpha-D-muramoyl-L-alanyl-gamma-D-glutamyl-meso-2,6-diaminopimelate + ATP = UDP-N-acetyl-alpha-D-muramoyl-L-alanyl-gamma-D-glutamyl-meso-2,6-diaminopimeloyl-D-alanyl-D-alanine + ADP + phosphate + H(+) [RHEA:28374]
Member: phospho-N-acetylmuramoyl-pentapeptide-transferase (EC 2.7.8.13). Genes: mraY (GTP46_03580, A0A6L8K3E9)
  UDP-N-acetyl-alpha-D-muramoyl-L-alanyl-gamma-D-glutamyl-meso-2,6-diaminopimeloyl-D-alanyl-D-alanine + di-trans,octa-cis-undecaprenyl phosphate = di-trans,octa-cis-undecaprenyl diphospho-N-acetyl-alpha-D-muramoyl-L-alanyl-D-glutamyl-meso-2,6-diaminopimeloyl-D-alanyl-D-alanine + UMP [RHEA:28386]
Member: undecaprenyldiphospho-muramoylpentapeptide beta-N-acetylglucosaminyltransferase (EC 2.4.1.227). Genes: murG (GTP46_03595, A0A6L8K2L5)
  di-trans,octa-cis-undecaprenyl diphospho-N-acetyl-alpha-D-muramoyl-L-alanyl-D-glutamyl-meso-2,6-diaminopimeloyl-D-alanyl-D-alanine + UDP-N-acetyl-alpha-D-glucosamine = di-trans,octa-cis-undecaprenyl diphospho-[N-acetyl-alpha-D-glucosaminyl-(1->4)]-N-acetyl-alpha-D-muramoyl-L-alanyl-D-glutamyl-meso-2,6-diaminopimeloyl-D-alanyl-D-alanine + UDP + H(+) [RHEA:31227]
Other members. Genes: mrdA (GTP46_02520, A0A6L8K1Z9), ftsI (GTP46_03565, A0A6L8K5F0), GTP46_13685 (A0A6L8KD00), GTP46_23110 (A0A6L8KEL8), murJ (GTP46_25185, A0A6L8KGS6), GTP46_21260 (A0A6L8KKR9)

Pathway: peptidoglycan biosynthesis (cell wall biogenesis) in Duganella flavida.
